Organism: Brassica napus
Source: MapMan bin assignment (PLAZA 5.0)

Auxin efflux transporter (33):
A02p02860, A02p08730, A02p18810, A02p31940, A03p07840, A03p12990, A07p14050, A07p30870, A07p37360, A07p39460, A07p42680, A08p28380, A10p14420, A10p22670, A10p23760, C02p07480, C02p14620, C02p28450, C02p31220, C02p49470, C03p09060, C03p15160, C06p33970, C06p35840, C06p45040,
C06p47680, C06p51270, C07p20660, C08p21720, C09p48770, C09p60620, C09p62050, C09p62230

Auxin transporter (20):
A02p20760 A02p44630 A05p19590 A06p16930 A07p03540 A07p28460 A07p37510 A07p42190 A08p03030 A09p10230 A09p11410 C02p32900 C03p89790 C05p19560 C05p32590 C06p31990 C06p45210 C07p05760 C09p12120 C09p13430

MapMan bin: Solute transport > carrier-mediated transport > BART superfamily > AEC family
Identifier: 24.2.5.2
Parent bin: Solute transport > carrier-mediated transport > BART superfamily
Child terms with annotated genes: Solute transport > carrier-mediated transport > BART superfamily > AEC family > auxin efflux transporter (PIN) (33); Solute transport > carrier-mediated transport > BART superfamily > AEC family > auxin transporter (PILS) (20)
